Urate degradation in Dorcoceras hygrometricum

Class: Purine metabolism. Proteins placed by automatic annotation (unreviewed entries).

Sub-pathway: (S)-allantoin from urate
Step 1 of 3: factor independent urate hydroxylase (EC 1.7.3.3). Genes: F511_06743 (A0A2Z7DD50)
  urate + O2 + H2O = 5-hydroxyisourate + H2O2 [RHEA:21368]
